Vesicle trafficking > post-Golgi trafficking > vesicle tethering > TRAPP-II complex-specific components
Ananas comosus, MapMan bin assignment (PLAZA 5.0)

Identifier: 22.3.4.6
Parent bin: Vesicle trafficking > post-Golgi trafficking > vesicle tethering
Child terms with annotated genes: Vesicle trafficking > post-Golgi trafficking > vesicle tethering > TRAPP-II complex-specific components > component TRS120/VAN4 (1); Vesicle trafficking > post-Golgi trafficking > vesicle tethering > TRAPP-II complex-specific components > component TRS130/CLUB (1); Vesicle trafficking > post-Golgi trafficking > vesicle tethering > TRAPP-II complex-specific components > component TRAPPC2L (1); Vesicle trafficking > post-Golgi trafficking > vesicle tethering > TRAPP-II complex-specific components > component TRAPPC13 (1)

Vesicle trafficking > post-Golgi trafficking > vesicle tethering > TRAPP-II complex-specific components > component TRS120/VAN4 (1):
- Aco011548

Vesicle trafficking > post-Golgi trafficking > vesicle tethering > TRAPP-II complex-specific components > component TRS130/CLUB (1):
- Aco000665

Vesicle trafficking > post-Golgi trafficking > vesicle tethering > TRAPP-II complex-specific components > component TRAPPC2L (1):
Aco013091

Vesicle trafficking > post-Golgi trafficking > vesicle tethering > TRAPP-II complex-specific components > component TRAPPC13 (1):
Aco016333
